# Styrene degradation - Blastococcus sp. PRF04-17
KEGG pathway blap00643
Organism: Blastococcus sp. PRF04-17 (Prokaryotes > Bacteria > Actinomycetota > Blastococcus)
Projected from a reference pathway through KEGG orthologs, so not all of it need apply to this organism.
Class: Metabolism > Xenobiotics biodegradation and metabolism

Reactions
  Homogentisate => 4-Maleylacetoacetate. Homogentisate + Oxygen <=> 4-Maleylacetoacetate (R02519, EC 1.13.11.5). Catalysed by homogentisate 1,2-dioxygenase: MVA48_02875.
  4-Fumarylacetoacetate => Fumarate + Acetoacetate. Acetoacetate + Fumarate <=> 4-Fumarylacetoacetate + H2O (R01364, EC 3.7.1.2). Catalysed by fumarylacetoacetase: fahA (MVA48_02880).
  Acrylamide => Acrylic acid. Acrylic acid + Ammonia <=> Acrylamide + H2O (R05551, EC 3.5.1.4). Catalysed by amidase: MVA48_01535, MVA48_16835.
  2-Phenylacetamide => Phenylacetic acid. 2-Phenylacetamide + H2O <=> Phenylacetic acid + Ammonia (R02540, EC 3.5.1.4). Catalysed by amidase: MVA48_01535, MVA48_16835.
  Phenylacetonitrile => Phenylacetic acid. Phenylacetonitrile + 2 H2O <=> Phenylacetic acid + Ammonia (R07855, EC 3.5.5.1). Catalysed by nitrilase: MVA48_08525.
